# Dactylosporangium thailandense JCM 3084

Carbohydrate-active enzymes of this genome, by CAZy family (locus or protein name [GenBank protein]).
Taxonomy ID: 47849
Lineage: cellular organisms; Bacteria; Bacillati; Actinomycetota; Actinomycetes; Micromonosporales; Micromonosporaceae; Dactylosporangium
Glycoside Hydrolases (GH) in 300 proteins; GlycosylTransferases (GT) in 139 proteins; Polysaccharide Lyases (PL) in 15 proteins; Carbohydrate Esterases (CE) in 41 proteins; Auxiliary Activitys (AA) in 5 proteins; Carbohydrate-Binding Modules (CBM) in 258 proteins

GH1
  GCM10020063_070410 [BFE62515.1]
  GCM10020063_016410 [BFE57115.1]
  GCM10020063_104150 [BFE65889.1]
  GCM10020063_045130 [BFE59987.1]
  GCM10020063_107000 [BFE66174.1]
  GCM10020063_031500 [BFE58624.1]
  GCM10020063_067890 [BFE62263.1]
  GCM10020063_092610 [BFE64735.1]
GH2
  GCM10020063_051090 [BFE60583.1]
  GCM10020063_013300 [BFE56804.1]
  GCM10020063_054540 [BFE60928.1]
  GCM10020063_019580 [BFE57432.1]
  GCM10020063_053230 [BFE60797.1]
GH2+CBM42
  GCM10020063_093000 [BFE64774.1]
GH3
  GCM10020063_024690 [BFE57943.1]
  GCM10020063_059180 [BFE61392.1]
  GCM10020063_059030 [BFE61377.1]
  GCM10020063_014070 [BFE56881.1]
  GCM10020063_006490 [BFE56123.1]
  GCM10020063_111870 [BFE66661.1]
  GCM10020063_003660 (fragment) [BFE55840.1]
  GCM10020063_074370 [BFE62911.1]
  GCM10020063_103830 [BFE65857.1]
  GCM10020063_093790 [BFE64853.1]
GH3+CBM2
  GCM10020063_033880 [BFE58862.1]
GH3+CBM32+CBM32
  GCM10020063_033290 [BFE58803.1]
GH4
  GCM10020063_026530 [BFE58127.1]
  GCM10020063_068480 [BFE62322.1]
  GCM10020063_013050 [BFE56779.1]
GH5
  GCM10020063_103890 [BFE65863.1]
  GCM10020063_052900 [BFE60764.1]
  GCM10020063_049870 [BFE60461.1]
  GCM10020063_072120 (fragment) [BFE62686.1]
  GCM10020063_007830 [BFE56257.1]
  GCM10020063_110020 [BFE66476.1]
  GCM10020063_104030 [BFE65877.1]
  GCM10020063_013350 [BFE56809.1]
GH5+CBM2
  GCM10020063_063610 [BFE61835.1]
  GCM10020063_016720 [BFE57146.1]
  GCM10020063_006420 [BFE56116.1]
  GCM10020063_044350 [BFE59909.1]
  GCM10020063_046610 [BFE60135.1]
GH6+CBM2
  GCM10020063_042560 [BFE59730.1]
GH9
  GCM10020063_013780 [BFE56852.1]
GH9+CBM3+CBM2
  GCM10020063_080390 [BFE63513.1]
GH10
  GCM10020063_056580 [BFE61132.1]
  GCM10020063_038900 [BFE59364.1]
GH10+CBM13
  GCM10020063_038980 [BFE59372.1]
GH10+CBM13+GH62
  GCM10020063_042570 [BFE59731.1]
GH10+CBM2
  GCM10020063_064500 [BFE61924.1]
  GCM10020063_014020 [BFE56876.1]
GH11+CBM2
  GCM10020063_000370 [BFE55511.1]
  GCM10020063_029890 [BFE58463.1]
GH12+CBM2
  GCM10020063_020180 [BFE57492.1]
GH13
  GCM10020063_033350 (MalZ) [BFE58809.1]
  GCM10020063_100650 [BFE65539.1]
  GCM10020063_048200 [BFE60294.1]
  GCM10020063_100670 [BFE65541.1]
  GCM10020063_069490 [BFE62423.1]
  GCM10020063_079500 [BFE63424.1]
  GCM10020063_012680 (TreY) [BFE56742.1]
  GCM10020063_033400 [BFE58814.1]
  GCM10020063_012040 (TreS) [BFE56678.1]
  GCM10020063_012050 [BFE56679.1]
  GCM10020063_001490 [BFE55623.1]
  GCM10020063_027300 [BFE58204.1]
  GCM10020063_028420 [BFE58316.1]
  GCM10020063_100380 [BFE65512.1]
GH13+CBM20+CBM20
  GCM10020063_033410 [BFE58815.1]
GH13+CBM41+CBM41+CBM41+CBM48+GH13
  GCM10020063_091250 [BFE64599.1]
GH15
  GCM10020063_042210 [BFE59695.1]
  GCM10020063_026090 (fragment) [BFE58083.1]
  GCM10020063_077970 [BFE63271.1]
  GCM10020063_044190 [BFE59893.1]
  GCM10020063_101520 (OtsB) [BFE65626.1]
GH16
  GCM10020063_067210 [BFE62195.1]
  GCM10020063_107170 [BFE66191.1]
  GCM10020063_062150 [BFE61689.1]
  GCM10020063_076630 [BFE63137.1]
  GCM10020063_044890 (fragment) [BFE59963.1]
GH16+CBM13
  GCM10020063_060300 [BFE61504.1]
  GCM10020063_019450 [BFE57419.1]
GH16+CBM13+CBM13
  GCM10020063_022740 [BFE57748.1]
GH16+CBM32+CBM32
  GCM10020063_057550 [BFE61229.1]
GH18
  GCM10020063_080580 [BFE63532.1]
  GCM10020063_039240 [BFE59398.1]
  GCM10020063_097500 [BFE65224.1]
GH18+CBM13
  GCM10020063_019470 [BFE57421.1]
GH18+CBM16
  GCM10020063_106470 [BFE66121.1]
GH18+CBM5
  GCM10020063_080070 [BFE63481.1]
GH18+CBM5+CBM5
  GCM10020063_049510 [BFE60425.1]
GH20
  GCM10020063_109070 [BFE66381.1]
  GCM10020063_025530 [BFE58027.1]
GH23
  GCM10020063_100910 [BFE65565.1]
GH23+GH19
  GCM10020063_040740 [BFE59548.1]
GH25
  GCM10020063_050820 [BFE60556.1]
  GCM10020063_102680 [BFE65742.1]
  GCM10020063_070700 [BFE62544.1]
GH25+CBM92+CBM92
  GCM10020063_092300 [BFE64704.1]
GH26
  GCM10020063_059360 [BFE61410.1]
  GCM10020063_101380 [BFE65612.1]
  GCM10020063_096760 [BFE65150.1]
  GCM10020063_059370 (fragment) [BFE61411.1]
  GCM10020063_061380 [BFE61612.1]
  GCM10020063_079280 [BFE63402.1]
GH26+CBM13
  GCM10020063_051070 [BFE60581.1]
  GCM10020063_051170 [BFE60591.1]
GH27
  GCM10020063_005820 [BFE56056.1]
GH27+CBM13
  GCM10020063_000380 [BFE55512.1]
  GCM10020063_042700 [BFE59744.1]
GH27+CBM35+CBM13
  GCM10020063_058090 [BFE61283.1]
GH27+CBM51+CBM51
  GCM10020063_103730 [BFE65847.1]
GH28
  GCM10020063_007400 [BFE56214.1]
GH29+CBM13
  GCM10020063_042690 [BFE59743.1]
GH30
  GCM10020063_023870 [BFE57861.1]
GH30+CBM13
  GCM10020063_014460 [BFE56920.1]
  GCM10020063_034070 [BFE58881.1]
  GCM10020063_058050 [BFE61279.1]
GH30+CBM2
  GCM10020063_039010 [BFE59375.1]
GH30+CBM32
  GCM10020063_014470 [BFE56921.1]
GH30+CBM6
  GCM10020063_004090 [BFE55883.1]
GH31
  GCM10020063_046460 [BFE60120.1]
  GCM10020063_045110 (Yici_1) [BFE59985.1]
  GCM10020063_077980 [BFE63272.1]
  GCM10020063_049910 (Yici_2) [BFE60465.1]
GH31+CBM35
  GCM10020063_021570 [BFE57631.1]
GH32+CBM66+CBM66
  GCM10020063_018280 [BFE57302.1]
GH33
  GCM10020063_005850 [BFE56059.1]
GH33+CBMnc
  GCM10020063_108980 [BFE66372.1]
GH35
  GCM10020063_047620 (fragment) [BFE60236.1]
GH36
  GCM10020063_054560 [BFE60930.1]
  GCM10020063_020750 [BFE57549.1]
  GCM10020063_046390 [BFE60113.1]
  GCM10020063_058650 [BFE61339.1]
GH38
  GCM10020063_000710 [BFE55545.1]
  GCM10020063_002120 [BFE55686.1]
GH39
  GCM10020063_027880 [BFE58262.1]
  GCM10020063_048690 [BFE60343.1]
GH42
  GCM10020063_048670 [BFE60341.1]
  GCM10020063_054700 [BFE60944.1]
  GCM10020063_014250 [BFE56899.1]
  GCM10020063_050680 [BFE60542.1]
  GCM10020063_006530 [BFE56127.1]
GH43
  GCM10020063_044220 [BFE59896.1]
  GCM10020063_006680 [BFE56142.1]
  GCM10020063_057350 [BFE61209.1]
GH43+CBM13
  GCM10020063_005950 (fragment) [BFE56069.1]
GH43+CBM22+CBM91
  GCM10020063_054160 [BFE60890.1]
GH43+CBM42
  GCM10020063_005380 [BFE56012.1]
GH43+CBM6+CBM22
  GCM10020063_000390 [BFE55513.1]
GH43+CBM66+CBM32
  GCM10020063_055330 [BFE61007.1]
GH43+CBM91
  GCM10020063_059900 (fragment) [BFE61464.1]
  GCM10020063_039020 [BFE59376.1]
GH46
  GCM10020063_074100 [BFE62884.1]
GH51
  GCM10020063_023180 [BFE57792.1]
  GCM10020063_000460 [BFE55520.1]
GH51+CBM2
  GCM10020063_076180 [BFE63092.1]
GH53
  GCM10020063_014280 [BFE56902.1]
GH54
  GCM10020063_054180 [BFE60892.1]
GH54+CBM13
  GCM10020063_060830 [BFE61557.1]
GH54+CBM13+CBM13
  GCM10020063_069450 [BFE62419.1]
  GCM10020063_102790 [BFE65753.1]
GH54+CBM42
  GCM10020063_054170 [BFE60891.1]
  GCM10020063_017950 [BFE57269.1]
GH55
  GCM10020063_102850 [BFE65759.1]
GH55+CBM32
  GCM10020063_036190 [BFE59093.1]
GH59+CBM13
  GCM10020063_042680 [BFE59742.1]
  GCM10020063_003020 [BFE55776.1]
  GCM10020063_023920 [BFE57866.1]
GH64
  GCM10020063_044880 (fragment) [BFE59962.1]
GH64+CBM13
  GCM10020063_014190 [BFE56893.1]
  GCM10020063_084330 [BFE63907.1]
GH64+CBM13+CBM13
  GCM10020063_000140 [BFE55488.1]
GH64+CBM6
  GCM10020063_040820 [BFE59556.1]
GH65
  GCM10020063_099580 [BFE65432.1]
GH67
  GCM10020063_048660 (fragment) [BFE60340.1]
GH73
  GCM10020063_025490 [BFE58023.1]
  GCM10020063_101220 [BFE65596.1]
GH74+CBM2
  GCM10020063_013620 [BFE56836.1]
GH75+CBM13
  GCM10020063_058800 [BFE61354.1]
GH76
  GCM10020063_019350 [BFE57409.1]
  GCM10020063_023220 [BFE57796.1]
GH77
  GCM10020063_012440 (MalQ) [BFE56718.1]
GH78
  GCM10020063_047700 [BFE60244.1]
  GCM10020063_008100 [BFE56284.1]
  GCM10020063_047710 [BFE60245.1]
  GCM10020063_046930 [BFE60167.1]
GH81
  GCM10020063_051470 [BFE60621.1]
GH87
  GCM10020063_091150 [BFE64589.1]
GH87+CBM32
  GCM10020063_027280 [BFE58202.1]
GH87+CBM32+CBM32
  GCM10020063_003170 [BFE55791.1]
GH87+CBM6+CBM32
  GCM10020063_059270 [BFE61401.1]
GH88
  GCM10020063_066710 [BFE62145.1]
GH92
  GCM10020063_052650 (fragment) [BFE60739.1]
  GCM10020063_070720 (fragment) [BFE62546.1]
GH92+CBM13
  GCM10020063_019280 [BFE57402.1]
GH92+CBM32
  GCM10020063_034270 [BFE58901.1]
GH92+CBM32+CBM32
  GCM10020063_019320 [BFE57406.1]
  GCM10020063_059350 [BFE61409.1]
GH94
  GCM10020063_070390 [BFE62513.1]
GH95
  GCM10020063_006540 [BFE56128.1]
GH97+CBM13
  GCM10020063_023910 [BFE57865.1]
GH105
  GCM10020063_041380 [BFE59612.1]
GH114
  GCM10020063_081080 [BFE63582.1]
  GCM10020063_068540 [BFE62328.1]
  GCM10020063_087440 (fragment) [BFE64218.1]
GH116
  GCM10020063_012610 [BFE56735.1]
  GCM10020063_001500 [BFE55624.1]
GH121
  GCM10020063_057360 [BFE61210.1]
  GCM10020063_018480 [BFE57322.1]
GH127
  GCM10020063_018470 [BFE57321.1]
  GCM10020063_033820 [BFE58856.1]
GH128
  GCM10020063_083770 [BFE63851.1]
GH130
  GCM10020063_088100 [BFE64284.1]
GH133
  GCM10020063_066560 [BFE62130.1]
  GCM10020063_012700 [BFE56744.1]
  GCM10020063_036140 [BFE59088.1]
GH135
  GCM10020063_081090 (fragment) [BFE63583.1]
GH141+CBM13
  GCM10020063_042670 [BFE59741.1]
GH146
  GCM10020063_018530 [BFE57327.1]
GH146+CBMnc
  GCM10020063_025290 [BFE58003.1]
GH146+GH146
  GCM10020063_057320 [BFE61206.1]
GH166
  GCM10020063_020350 [BFE57509.1]
GH175
  GCM10020063_046720 [BFE60146.1]
GH176
  GCM10020063_052040 [BFE60678.1]
  GCM10020063_073720 (fragment) [BFE62846.1]
GH184
  GCM10020063_082590 [BFE63733.1]
  GCM10020063_103120 [BFE65786.1]
  GCM10020063_009280 [BFE56402.1]
  GCM10020063_045540 [BFE60028.1]
  GCM10020063_111130 [BFE66587.1]
  GCM10020063_101630 [BFE65637.1]
  GCM10020063_102420 [BFE65716.1]
GH191
  GCM10020063_020320 [BFE57506.1]
GH195+CBM32
  GCM10020063_064750 [BFE61949.1]
GHnc
  GCM10020063_109580 [BFE66432.1]
  GCM10020063_050610 [BFE60535.1]
  GCM10020063_040830 [BFE59557.1]
  GCM10020063_036150 [BFE59089.1]
  GCM10020063_045310 [BFE60005.1]
  GCM10020063_108730 [BFE66347.1]
  GCM10020063_046440 [BFE60118.1]
  GCM10020063_073280 [BFE62802.1]
  GCM10020063_065110 [BFE61985.1]
  GCM10020063_066570 [BFE62131.1]
  GCM10020063_081020 [BFE63576.1]
  GCM10020063_060650 [BFE61539.1]
  GCM10020063_001530 [BFE55627.1]
  GCM10020063_025420 [BFE58016.1]
GHnc+CBM5
  GCM10020063_075680 [BFE63042.1]
GT1
  GCM10020063_044840 [BFE59958.1]
  GCM10020063_003110 [BFE55785.1]
  GCM10020063_077900 [BFE63264.1]
  GCM10020063_083430 [BFE63817.1]
  GCM10020063_083310 [BFE63805.1]
  GCM10020063_061690 [BFE61643.1]
  GCM10020063_024340 [BFE57908.1]
  GCM10020063_004120 [BFE55886.1]
  GCM10020063_075780 [BFE63052.1]
  GCM10020063_049690 [BFE60443.1]
  GCM10020063_036450 [BFE59119.1]
  GCM10020063_083290 [BFE63803.1]
  GCM10020063_016840 [BFE57158.1]
  GCM10020063_021470 [BFE57621.1]
  GCM10020063_018840 [BFE57358.1]
GT2
  GCM10020063_062030 [BFE61677.1]
  GCM10020063_101010 [BFE65575.1]
  GCM10020063_029620 [BFE58436.1]
  GCM10020063_011510 [BFE56625.1]
  GCM10020063_053540 [BFE60828.1]
  GCM10020063_061990 [BFE61673.1]
  GCM10020063_074580 [BFE62932.1]
  GCM10020063_091640 [BFE64638.1]
  GCM10020063_075080 [BFE62982.1]
  GCM10020063_034050 [BFE58879.1]
  GCM10020063_094490 [BFE64923.1]
  GCM10020063_027050 [BFE58179.1]
  GCM10020063_112110 [BFE66685.1]
  GCM10020063_027860 [BFE58260.1]
  GCM10020063_077580 [BFE63232.1]
  GCM10020063_091430 [BFE64617.1]
  GCM10020063_085370 (AglJ) [BFE64011.1]
  GCM10020063_101330 [BFE65607.1]
  GCM10020063_110830 [BFE66557.1]
  GCM10020063_078010 [BFE63275.1]
  GCM10020063_034540 [BFE58928.1]
  GCM10020063_034040 [BFE58878.1]
  GCM10020063_109970 [BFE66471.1]
  GCM10020063_036870 [BFE59161.1]
  GCM10020063_066670 [BFE62141.1]
  GCM10020063_077590 [BFE63233.1]
  GCM10020063_074600 [BFE62934.1]
  GCM10020063_036440 (fragment) [BFE59118.1]
  GCM10020063_007260 [BFE56200.1]
  GCM10020063_074990 [BFE62973.1]
  GCM10020063_051600 [BFE60634.1]
  GCM10020063_061950 [BFE61669.1]
  GCM10020063_083970 [BFE63871.1]
  GCM10020063_061390 [BFE61613.1]
  GCM10020063_065990 [BFE62073.1]
  GCM10020063_096560 [BFE65130.1]
  GCM10020063_077620 [BFE63236.1]
  GCM10020063_075070 [BFE62981.1]
  GCM10020063_066340 [BFE62108.1]
  GCM10020063_052910 [BFE60765.1]
  GCM10020063_103020 (fragment) [BFE65776.1]
  GCM10020063_062040 [BFE61678.1]
  GCM10020063_105900 [BFE66064.1]
  GCM10020063_080210 [BFE63495.1]
  GCM10020063_031680 [BFE58642.1]
  GCM10020063_015750 [BFE57049.1]
GT2+GT2
  GCM10020063_017160 [BFE57190.1]
  GCM10020063_027910 [BFE58265.1]
  GCM10020063_101040 [BFE65578.1]
GT4
  GCM10020063_075010 [BFE62975.1]
  GCM10020063_103580 [BFE65832.1]
  GCM10020063_105340 [BFE66008.1]
  GCM10020063_038310 [BFE59305.1]
  GCM10020063_085350 (fragment) [BFE64009.1]
  GCM10020063_037440 [BFE59218.1]
  GCM10020063_098860 [BFE65360.1]
  GCM10020063_020280 (Pelf_1) (fragment) [BFE57502.1]
  GCM10020063_059960 [BFE61470.1]
  GCM10020063_103040 [BFE65778.1]
  GCM10020063_084070 [BFE63881.1]
  GCM10020063_012710 [BFE56745.1]
  GCM10020063_027030 [BFE58177.1]
  GCM10020063_111820 [BFE66656.1]
  GCM10020063_067550 [BFE62229.1]
  GCM10020063_027020 [BFE58176.1]
  GCM10020063_037510 [BFE59225.1]
  GCM10020063_056490 [BFE61123.1]
  GCM10020063_109850 [BFE66459.1]
  GCM10020063_098870 [BFE65361.1]
  GCM10020063_081510 (MshA) [BFE63625.1]
  GCM10020063_103000 [BFE65774.1]
  GCM10020063_084040 [BFE63878.1]
  GCM10020063_037490 [BFE59223.1]
  GCM10020063_037450 [BFE59219.1]
  GCM10020063_081110 (Pelf_2) [BFE63585.1]
  GCM10020063_101030 [BFE65577.1]
  GCM10020063_069390 [BFE62413.1]
  GCM10020063_100140 [BFE65488.1]
  GCM10020063_077610 [BFE63235.1]
  GCM10020063_089480 [BFE64422.1]
  GCM10020063_012070 (GlgA) [BFE56681.1]
  GCM10020063_066550 [BFE62129.1]
  GCM10020063_088090 [BFE64283.1]
  GCM10020063_111460 [BFE66620.1]
  GCM10020063_097590 [BFE65233.1]
  GCM10020063_052640 [BFE60738.1]
  GCM10020063_023820 [BFE57856.1]
GT8
  GCM10020063_037120 (fragment) [BFE59186.1]
  GCM10020063_038270 (fragment) [BFE59301.1]
  GCM10020063_036820 [BFE59156.1]
GT9
  GCM10020063_026980 [BFE58172.1]
  GCM10020063_027040 [BFE58178.1]
GT11
  GCM10020063_092560 [BFE64730.1]
GT20
  GCM10020063_101530 [BFE65627.1]
  GCM10020063_018300 [BFE57304.1]
GT26
  GCM10020063_096580 [BFE65132.1]
  GCM10020063_038550 [BFE59329.1]
  GCM10020063_087850 [BFE64259.1]
GT28
  GCM10020063_106330 (MurG) [BFE66107.1]
  GCM10020063_046090 (fragment) [BFE60083.1]
  GCM10020063_045370 [BFE60011.1]
GT32
  GCM10020063_101020 [BFE65576.1]
GT35
  GCM10020063_011710 [BFE56645.1]
GT39
  GCM10020063_059210 [BFE61395.1]
  GCM10020063_079810 [BFE63455.1]
GT51
  GCM10020063_082970 [BFE63771.1]
  GCM10020063_038870 [BFE59361.1]
  GCM10020063_111150 [BFE66589.1]
  GCM10020063_088620 [BFE64336.1]
  GCM10020063_101480 [BFE65622.1]
  GCM10020063_058320 [BFE61306.1]
  GCM10020063_066730 [BFE62147.1]
  GCM10020063_006990 [BFE56173.1]
GT81
  GCM10020063_083490 [BFE63823.1]
GT87
  GCM10020063_072360 [BFE62710.1]
  GCM10020063_088630 [BFE64337.1]
  GCM10020063_071440 (fragment) [BFE62618.1]
GT119
  GCM10020063_106320 [BFE66106.1]
  GCM10020063_087800 [BFE64254.1]
GTnc
  GCM10020063_077850 [BFE63259.1]
  GCM10020063_016950 [BFE57169.1]
  GCM10020063_036810 [BFE59155.1]
PL1
  GCM10020063_033990 [BFE58873.1]
  GCM10020063_038650 [BFE59339.1]
PL1+CBM2
  GCM10020063_036370 [BFE59111.1]
PL9
  GCM10020063_026590 [BFE58133.1]
  GCM10020063_050810 [BFE60555.1]
PL14+CBM6
  GCM10020063_034310 [BFE58905.1]
PL42
  GCM10020063_067220 [BFE62196.1]
CE1
  GCM10020063_104820 [BFE65956.1]
CE1+CBM2
  GCM10020063_042790 [BFE59753.1]
  GCM10020063_014010 [BFE56875.1]
  GCM10020063_043110 [BFE59785.1]
CE3
  GCM10020063_035900 [BFE59064.1]
CE3+CBM13
  GCM10020063_003040 [BFE55778.1]
CE3+CBM2
  GCM10020063_002920 [BFE55766.1]
  GCM10020063_044260 [BFE59900.1]
  GCM10020063_077990 [BFE63273.1]
  GCM10020063_043120 [BFE59786.1]
CE3+CBM32
  GCM10020063_056510 [BFE61125.1]
CE3+CBM42
  GCM10020063_002260 [BFE55700.1]
CE4
  GCM10020063_030360 [BFE58510.1]
  GCM10020063_015500 [BFE57024.1]
  GCM10020063_033040 [BFE58778.1]
  GCM10020063_045460 [BFE60020.1]
  GCM10020063_061980 [BFE61672.1]
  GCM10020063_019130 (fragment) [BFE57387.1]
  GCM10020063_090020 [BFE64476.1]
  GCM10020063_046100 [BFE60084.1]
  GCM10020063_019120 (fragment) [BFE57386.1]
  GCM10020063_021610 [BFE57635.1]
CE4+CBM2
  GCM10020063_050860 [BFE60560.1]
CE4+GT2
  GCM10020063_048240 [BFE60298.1]
  GCM10020063_074110 [BFE62885.1]
CE7
  GCM10020063_055160 [BFE60990.1]
  GCM10020063_014150 [BFE56889.1]
  GCM10020063_048730 [BFE60347.1]
  GCM10020063_060540 [BFE61528.1]
CE8
  GCM10020063_016200 [BFE57094.1]
  GCM10020063_087640 [BFE64238.1]
CE9
  GCM10020063_083620 (NagA) [BFE63836.1]
CE14
  GCM10020063_097240 (McA) [BFE65198.1]
  GCM10020063_096310 [BFE65105.1]
  GCM10020063_078400 (MshB) (fragment) [BFE63314.1]
CE15+CBM2
  GCM10020063_102700 [BFE65744.1]
CEnc+CBM2
  GCM10020063_000430 [BFE55517.1]
  GCM10020063_020590 [BFE57533.1]
AA10+CBM12
  GCM10020063_073630 [BFE62837.1]
  GCM10020063_063870 [BFE61861.1]
AA10+CBM2
  GCM10020063_014790 [BFE56953.1]
  GCM10020063_062570 [BFE61731.1]
  GCM10020063_015840 [BFE57058.1]
CBM2
  GCM10020063_094660 [BFE64940.1]
  GCM10020063_066540 [BFE62128.1]
  GCM10020063_030790 [BFE58553.1]
  GCM10020063_060320 [BFE61506.1]
  GCM10020063_104180 [BFE65892.1]
  GCM10020063_029710 [BFE58445.1]
  GCM10020063_019020 [BFE57376.1]
  GCM10020063_096850 [BFE65159.1]
  GCM10020063_082080 [BFE63682.1]
  GCM10020063_044470 [BFE59921.1]
CBM2+CE2
  GCM10020063_036030 [BFE59077.1]
CBM2+GH12
  GCM10020063_010990 [BFE56573.1]
CBM2+GH18
  GCM10020063_094600 [BFE64934.1]
  GCM10020063_093500 [BFE64824.1]
  GCM10020063_102880 [BFE65762.1]
CBM2+GH48
  GCM10020063_032960 [BFE58770.1]
CBM2+GH5
  GCM10020063_056380 [BFE61112.1]
  GCM10020063_064510 [BFE61925.1]
CBM2+GH54
  GCM10020063_038920 [BFE59366.1]
  GCM10020063_039000 [BFE59374.1]
CBM2+GH6
  GCM10020063_018290 [BFE57303.1]
  GCM10020063_067170 [BFE62191.1]
CBM2+GH62
  GCM10020063_038730 [BFE59347.1]
CBM2+PL11
  GCM10020063_016760 [BFE57150.1]
CBM4+GH9+CBM2
  GCM10020063_093890 [BFE64863.1]
CBM5+CBM12+GH19
  GCM10020063_090680 [BFE64542.1]
  GCM10020063_046380 [BFE60112.1]
CBM5+CBM5
  GCM10020063_029800 [BFE58454.1]
  GCM10020063_006230 [BFE56097.1]
CBM6
  GCM10020063_094050 [BFE64879.1]
  GCM10020063_057420 (fragment) [BFE61216.1]
  GCM10020063_052550 [BFE60729.1]
  GCM10020063_052660 [BFE60740.1]
  GCM10020063_046320 [BFE60106.1]
CBM6+CBM13
  GCM10020063_081060 [BFE63580.1]
  GCM10020063_081050 [BFE63579.1]
CBM6+CBM6
  GCM10020063_102600 [BFE65734.1]
CBM6+CBM92
  GCM10020063_093010 [BFE64775.1]
CBM12+GH18
  GCM10020063_030540 [BFE58528.1]
CBM13
  GCM10020063_030400 [BFE58514.1]
  GCM10020063_047880 [BFE60262.1]
  GCM10020063_028380 [BFE58312.1]
  GCM10020063_101240 (fragment) [BFE65598.1]
  GCM10020063_012980 [BFE56772.1]
  GCM10020063_005600 [BFE56034.1]
  GCM10020063_040630 [BFE59537.1]
  GCM10020063_016770 [BFE57151.1]
  GCM10020063_035260 [BFE59000.1]
  GCM10020063_084650 [BFE63939.1]
  GCM10020063_083740 [BFE63848.1]
  GCM10020063_111590 [BFE66633.1]
  GCM10020063_023240 (fragment) [BFE57798.1]
CBM13+CBM12+GH19
  GCM10020063_090720 [BFE64546.1]
CBM13+CBM13
  GCM10020063_022480 [BFE57722.1]
  GCM10020063_069420 [BFE62416.1]
CBM13+CBM35+GH31+CBM13+CBM13
  GCM10020063_035280 [BFE59002.1]
CBM13+CE8
  GCM10020063_050800 [BFE60554.1]
  GCM10020063_112170 [BFE66691.1]
CBM13+GH128
  GCM10020063_059230 [BFE61397.1]
CBM13+GH18
  GCM10020063_062830 [BFE61757.1]
CBM13+GH43
  GCM10020063_006410 [BFE56115.1]
CBM13+GH43+CBM91
  GCM10020063_000410 [BFE55515.1]
CBM13+GH55
  GCM10020063_004080 [BFE55882.1]
  GCM10020063_098580 [BFE65332.1]
  GCM10020063_062810 [BFE61755.1]
CBM13+GH62
  GCM10020063_000420 [BFE55516.1]
CBM13+PL1
  GCM10020063_065600 [BFE62034.1]
  GCM10020063_050790 [BFE60553.1]
CBM13+PL11
  GCM10020063_050780 [BFE60552.1]
CBM13+PL3
  GCM10020063_084430 [BFE63917.1]
CBM13+PL7
  GCM10020063_017360 [BFE57210.1]
CBM16+CBM16
  GCM10020063_003460 [BFE55820.1]
CBM16+GH18
  GCM10020063_099550 [BFE65429.1]
  GCM10020063_013000 [BFE56774.1]
CBM22+GH43+CBM6
  GCM10020063_054150 [BFE60889.1]
CBM25+CBM25+GH13
  GCM10020063_002800 [BFE55754.1]
CBM32
  GCM10020063_066160 [BFE62090.1]
  GCM10020063_070710 (fragment) [BFE62545.1]
  GCM10020063_045220 [BFE59996.1]
  GCM10020063_051890 [BFE60663.1]
  GCM10020063_102930 [BFE65767.1]
  GCM10020063_045210 [BFE59995.1]
  GCM10020063_045190 [BFE59993.1]
  GCM10020063_053640 [BFE60838.1]
  GCM10020063_012280 [BFE56702.1]
  GCM10020063_052920 [BFE60766.1]
  GCM10020063_016750 [BFE57149.1]
CBM32+CBM32
  GCM10020063_002780 [BFE55752.1]
  GCM10020063_041390 [BFE59613.1]
CBM32+CBM32+CBM32
  GCM10020063_037560 [BFE59230.1]
CBM32+CBM32+CBM32+GH16
  GCM10020063_004000 [BFE55874.1]
CBM32+CBM32+CBM32+GH87
  GCM10020063_062520 [BFE61726.1]
CBM32+CBM32+GH16+GH158+CBM32
  GCM10020063_016420 [BFE57116.1]
CBM32+CBM32+GH55
  GCM10020063_002030 [BFE55677.1]
CBM32+CBM32+GH64
  GCM10020063_017080 [BFE57182.1]
CBM32+CBM32+GH87
  GCM10020063_054260 [BFE60900.1]
CBM32+GH46
  GCM10020063_049280 [BFE60402.1]
  GCM10020063_108800 [BFE66354.1]
  GCM10020063_017760 [BFE57250.1]
CBM32+GH92+CBM32
  GCM10020063_000070 [BFE55481.1]
CBM35
  GCM10020063_030560 [BFE58530.1]
  GCM10020063_057410 [BFE61215.1]
  GCM10020063_040620 [BFE59536.1]
  GCM10020063_053650 [BFE60839.1]
  GCM10020063_098710 [BFE65345.1]
CBM35+CBM13
  GCM10020063_056420 [BFE61116.1]
CBM35+CBM35+CBM35+GH87
  GCM10020063_027290 [BFE58203.1]
CBM35+GH39
  GCM10020063_033830 [BFE58857.1]
CBM42
  GCM10020063_038990 [BFE59373.1]
  GCM10020063_000440 [BFE55518.1]
  GCM10020063_054210 [BFE60895.1]
CBM48+GH13
  GCM10020063_012690 (Glgx_1) [BFE56743.1]
  GCM10020063_012670 (TreZ) [BFE56741.1]
  GCM10020063_012020 (GlgB) [BFE56676.1]
  GCM10020063_018000 (Glgx_2) [BFE57274.1]
CBM50
  GCM10020063_071750 [BFE62649.1]
  GCM10020063_017630 [BFE57237.1]
CBM63
  GCM10020063_090970 [BFE64571.1]
  GCM10020063_033590 [BFE58833.1]
CBM66+PL3
  GCM10020063_003410 [BFE55815.1]
CBM66+PL9
  GCM10020063_051370 [BFE60611.1]
CBM67+CBM67+GH78
  GCM10020063_094630 [BFE64937.1]
CBM92
  GCM10020063_087630 (fragment) [BFE64237.1]
  GCM10020063_083090 [BFE63783.1]
  GCM10020063_033200 [BFE58794.1]
  GCM10020063_023730 [BFE57847.1]
  GCM10020063_090750 [BFE64549.1]
CBM92+CBM92
  GCM10020063_080200 [BFE63494.1]
  GCM10020063_004020 [BFE55876.1]
  GCM10020063_087670 [BFE64241.1]
  GCM10020063_083040 [BFE63778.1]
  GCM10020063_087480 [BFE64222.1]
CBM108
  GCM10020063_033920 [BFE58866.1]
  GCM10020063_049810 [BFE60455.1]
CBMnc
  GCM10020063_055610 [BFE61035.1]
  GCM10020063_107980 [BFE66272.1]
  GCM10020063_104600 [BFE65934.1]
  GCM10020063_067030 [BFE62177.1]
CBMnc+CBM92+CBM92
  GCM10020063_107180 [BFE66192.1]